Pathway: Flagellar assembly - Thalassotalea nanhaiensis
KEGG pathway tnn02040
Organism: Thalassotalea nanhaiensis (Prokaryotes > Bacteria > other Gammaproteobacteria > Thalassotalea)
Genes are placed on KEGG's reference pathway by orthology. The organism may not use every step.
Only part of this genome's gene assignments is listed here.
Class: Cellular Processes > Cell motility

[Genes]
rpoD (RI845_15575): RNA polymerase primary sigma factor [K03086]
